L-glutamate degradation I

Organism: Panicum virgatum
Source: SwitchgrassCyc enzyme list, placed on PMN pathways by enzyme name (computationally predicted pathway/genome database)

Reactions in order:
1. L-glutamate + H2O + NAD+ => 2-oxoglutarate + ammonium + NADH + H+ (EC 1.4.1.2; GLUTAMATE-DEHYDROGENASE-RXN)
   enzyme: NAD-dependent glutamate dehydrogenase, encoded by Pavir.9NG072781, Pavir.9KG421813

Genes (2): Pavir.9NG072781, Pavir.9KG421813

Identifier: GLUTAMATE-DEG1-PWY
Synonyms: GDH shunt
Pathway class: L-glutamate Degradation
Evidence in the reference record: computational

Summary (from the reference record of this pathway):
Plants have evolved to capture available carbon and nitrogen and to maintain the balance of the two to meet different needs of cells for carbon and nitrogen compounds. The ammonia assimilation cycle, involving glutamine synthetase and glutamate synthase, and the glutamate dehydrogenase shunt (GDH shunt) play important roles in the maintenance of carbon and nitrogen balance. The former stores extra nitrogen in the form of glutamate, the latter returns carbons in the amino acid back to carbon metabolism. Under severe carbon shortage conditions, glutamate is converted to 2-oxoglutarate via the GDH shunt. 2-oxoglutarate then enters the TCA cycle and carbon metabolism. Plants lacking the capability of operating the GDH shunt, such as the glutamate dehydrogenase null mutants, have inhibited growth, especially under stress when carbon metabolism is in intense demand[PMID 8643469]. The GDH shunt is also thought to provide a means in maintaining the internal glutamate concentration which was shown remarkably constant in Arabidopsis leaves. The only enzyme involved in the GDH shunt, glutamate dehydrogenase, is NADH-dependent and is located in the mitochondria.
